Organism: Zea mays CML103
Source: MaizeGDB_E2P2_CML103 E2P2 pathway table (computationally predicted pathway/genome database)

Steps:
1. ethanol + NAD+ <=> acetaldehyde + NADH + H+ (EC 1.1.1.1)
   enzyme: alcohol dehydrogenase, encoded by Zm00021ab007260, Zm00021ab007270, Zm00021ab026710, Zm00021ab026720, Zm00021ab057100, Zm00021ab170450, Zm00021ab187950, Zm00021ab262580
2. acetaldehyde + coenzyme A + NAD+ <=> acetyl-CoA + NADH + H+ (EC 1.2.1.10)
   no enzyme is linked to this step in the database

Genes (8): Zm00021ab007260, Zm00021ab007270, Zm00021ab026710, Zm00021ab026720, Zm00021ab057100, Zm00021ab170450, Zm00021ab187950, Zm00021ab262580

Pathway name: ethanol degradation I

Identifier: ETOH-ACETYLCOA-ANA-PWY
Synonyms: acetyl-CoA biosynthesis (from alcohol)
Pathway class: Ethanol Degradation
Evidence in the reference record: experimental

Summary (from the reference record of this pathway):
Notes on this pathway in Arabidopsis,: The existence of this pathway remains uncertain. Organisms can use ethanol as a carbon source. Ethanol is oxidized to acetate through acetaldehyde by alcohol dehydrogenase (ADH) and acetaldehyde dehydrogenase (ALDH) [PMID 15215500]. From our literature searches, it is unclear whether acetaldehyde is converted into acetate, acetyl-CoA, both or neither, and we have failed to find reports of enzymes able to catalyze those activities in Arabidopsis, therefore, until additional evidence becomes available, this pathway will remain 'computational'. Note that both ethanol and acetaldehyde have deleterious effects on Arabidopsis growth [PMID 15215500, 15215505].
